D-erythroascorbate biosynthesis in Moesziomyces antarcticus

Class: Cofactor biosynthesis. Proteins placed by automatic annotation (unreviewed entries).

Other members. Genes: PSANT_00876 (A0A5C3FFL4)
